# Urbanus proteus nucleopolyhedrovirus

Carbohydrate-active enzymes of this genome, by CAZy family (locus or protein name [GenBank protein]).
Taxonomy ID: 1675866
Lineage: Viruses; Viruses incertae sedis; Naldaviricetes; Lefavirales; Baculoviridae; Alphabaculovirus; Alphabaculovirus urprotei
GlycosylTransferases (GT) in 1 proteins; Polysaccharide Lyases (PL) in 1 proteins; Carbohydrate-Binding Modules (CBM) in 2 proteins

GT1
  ecdysteroid UDP-glucosyltransferase (EgT) [AKR17395.1]
PL23
  ODV-E66 [AKR17354.1]
CBM14
  VP91 [AKR17307.1]
  chitin-binding protein 1 (Chtb1) [AKR17281.1]